Organism: Oryza alta
Source: MapMan bin assignment (PLAZA 5.0)

Genes assigned to this bin (2):
- GWHGAZTO051482
- GWHGAZTO097911

MapMan bin: RNA biosynthesis > RNA polymerase II-dependent transcription > transcription co-activation > TAF module shared with SAGA/TFIId complexes > component TAF10
Identifier: 15.3.4.1.4
Parent bin: RNA biosynthesis > RNA polymerase II-dependent transcription > transcription co-activation > TAF module shared with SAGA/TFIId complexes
